Pathway: Glutathione metabolism - Limimaricola variabilis
KEGG pathway lvr00480
Organism: Limimaricola variabilis (Prokaryotes > Bacteria > Alphaproteobacteria > Limimaricola)
Genes are placed on KEGG's reference pathway by orthology. The organism may not use every step.
Class: Metabolism > Metabolism of other amino acids

Glutathione biosynthesis, glutamate => glutathione (module M00118, complete in this genome)
(1) L-Glutamate => gamma-L-Glutamyl-L-cysteine. ATP + L-Glutamate + L-Cysteine <=> ADP + Orthophosphate + gamma-L-Glutamyl-L-cysteine (R00894, EC 6.3.2.2). Catalysed by glutamate---cysteine ligase: T8T21_13145; glutamate---cysteine ligase / carboxylate-amine ligase: T8T21_01085.
(2) gamma-L-Glutamyl-L-cysteine => Glutathione. ATP + gamma-L-Glutamyl-L-cysteine + Glycine <=> ADP + Orthophosphate + Glutathione (R00497, EC 6.3.2.3). Catalysed by glutathione synthase: gshB (T8T21_09270).

Further reactions
5-Oxoproline => L-Glutamate. ATP + 5-Oxoproline + 2 H2O <=> ADP + Orthophosphate + L-Glutamate (R00251, EC 3.5.2.9). Catalysed by 5-oxoprolinase (ATP-hydrolysing): T8T21_06070; 5-oxoprolinase (ATP-hydrolysing) subunit A: T8T21_09055.
NADPH + Glutathione disulfide => NADP+ + Glutathione. 2 Glutathione + NADP+ <=> Glutathione disulfide + NADPH + H+ (R00115, EC 1.8.1.7). Catalysed by glutathione reductase (NADPH): T8T21_08055, T8T21_09855, T8T21_04105.
Glutathione => Cys-Gly + L-Glutamate. Glutathione + H2O <=> Cys-Gly + L-Glutamate (R00494, EC 3.4.19.13). Catalysed by gamma-glutamyltranspeptidase / glutathione hydrolase: ggt (T8T21_16200).
Cys-Gly => Glycine + L-Cysteine. Cys-Gly + H2O <=> L-Cysteine + Glycine (R00899, EC 3.4.11.1, 3.4.11.2). Catalysed by leucyl aminopeptidase: T8T21_11815, T8T21_03230; aminopeptidase N: pepN (T8T21_06550).
Glutathione + L-Amino acid => (5-L-Glutamyl)-L-amino acid + Cys-Gly. Glutathione + L-Amino acid <=> Cys-Gly + (5-L-Glutamyl)-L-amino acid (R01262, EC 2.3.2.2). Catalysed by gamma-glutamyltranspeptidase / glutathione hydrolase: ggt.
RX + Glutathione => R-S-Glutathione. RX + Glutathione <=> Halide + R-S-Glutathione (R03522, EC 2.5.1.18). Catalysed by glutathione S-transferase: T8T21_08065, T8T21_10735, T8T21_10945, T8T21_00105, T8T21_02420.
R-S-Glutathione => R-S-Cysteinylglycine + L-Glutamate. R-S-Glutathione + H2O <=> R-S-Cysteinylglycine + L-Glutamate (R03916, EC 2.3.2.2). Catalysed by gamma-glutamyltranspeptidase / glutathione hydrolase: ggt.
R-S-Cysteinylglycine => S-Substituted L-cysteine + Glycine. R-S-Cysteinylglycine + H2O <=> S-Substituted L-cysteine + Glycine (R04951, EC 3.4.11.1, 3.4.11.2). Catalysed by leucyl aminopeptidase: T8T21_11815, T8T21_03230; aminopeptidase N: pepN.
Glutathione <=> Cys-Gly + 5-Oxoproline (R11861, EC 4.3.2.7). Catalysed by glutathione-specific gamma-glutamylcyclotransferase: T8T21_13555.
Glutathione => Glutathione disulfide. 2 Glutathione + ROOH <=> Glutathione disulfide + H2O + ROH (R12578, EC 1.11.1.27). Catalysed by glutaredoxin/glutathione-dependent peroxiredoxin: T8T21_10340.
NADP+ => NADPH. Isocitrate + NADP+ <=> 2-Oxoglutarate + CO2 + NADPH + H+ (R00267, EC 1.1.1.42). Catalysed by isocitrate dehydrogenase: T8T21_03340.
NADP+ => NADPH. 6-Phospho-D-gluconate + NADP+ <=> D-Ribulose 5-phosphate + CO2 + NADPH + H+ (R01528, EC 1.1.1.44). Catalysed by 6-phosphogluconate dehydrogenase: gndA (T8T21_13985).
NADP+ => NADPH. beta-D-Glucose 6-phosphate + NADP+ <=> D-Glucono-1,5-lactone 6-phosphate + NADPH + H+ (R02736, EC 1.1.1.363, 1.1.1.49). Catalysed by glucose-6-phosphate 1-dehydrogenase: zwf (T8T21_05095).
L-Ornithine => Putrescine. L-Ornithine <=> Putrescine + CO2 (R00670, EC 4.1.1.17). Catalysed by ornithine decarboxylase: T8T21_07620, T8T21_06465.

Modules complete in this genome
Glutathione biosynthesis, glutamate => glutathione (M00118)
